A KEGG organism pathway
Organism: Galleria mellonella (greater wax moth) (Eukaryotes > Animals > Insects > Lepidoptera)
Projected from a reference pathway through KEGG orthologs, so not all of it need apply to this organism.
Only part of this genome's gene assignments is listed here.

[Genes]
  Pop1 (113521534): ribonuclease P/MRP protein subunit POP1 [K01164; EC 3.1.26.5]
  128202378: 5S ribosomal RNA [K01981]
  128200360: 5.8S ribosomal RNA [K01986]
  CkIIalpha (113518094): casein kinase II subunit alpha [K03097; EC 2.7.11.1]
  CkIIbeta (113522436): casein kinase II subunit beta [K03115]
  eIF6 (113520632): translation initiation factor 6 [K03264]
  Pop5 (113517571): ribonuclease P/MRP protein subunit POP5 [K03537; EC 3.1.26.5]
  Pop4 (113515058): ribonuclease P protein subunit POP4 [K03538; EC 3.1.26.5]
  Rpp30 (113515524): ribonuclease P/MRP protein subunit RPP1 [K03539; EC 3.1.26.5]
  drosha (113513021): ribonuclease III [K03685; EC 3.1.26.3]
  Non1 (113513725): nucleolar GTP-binding protein [K06943]
  113517768: serine/threonine-protein kinase RIO1 isoform X1 [K07178; EC 2.7.11.1]
  RIOK1 (128201575): serine/threonine-protein kinase RIO1-like isoform X1 [K07178; EC 2.7.11.1]
  RIOK2 (113510645): RIO kinase 2 [K07179; EC 2.7.11.1]
  Nmd3 (113515388): 60S ribosomal export protein NMD3 [K07562]
  Ran (113517209): GTP-binding nuclear protein Ran [K07936]
  Rtc1 (113520004): RNA 3'-terminal phosphate cyclase-like protein [K11108]
  Gar1 (128202020): H/ACA ribonucleoprotein complex subunit 1 [K11128]
  NHP2 (113514304): H/ACA ribonucleoprotein complex subunit 2 [K11129]
  Nop10 (113519780): H/ACA ribonucleoprotein complex subunit 3 [K11130]
  Nop60B (113510019): H/ACA ribonucleoprotein complex subunit 4 [K11131; EC 5.4.99.-]
  113510681: RNA-binding protein NOB1 [K11883]
  pcm (113511938): 5'-3' exoribonuclease 1 [K12618; EC 3.1.13.-]
  Rat1 (113510242): 5'-3' exoribonuclease 2 [K12619; EC 3.1.13.-]
  hoip (113521349): U4/U6 small nuclear ribonucleoprotein SNU13 [K12845]
  113509773: oligoribonuclease [K13288; EC 3.1.-.-]
  emb (113512297): exportin-1 [K14290]
  l(1)G0020 (113509415): N-acetyltransferase 10 [K14521; EC 2.3.1.-]
  Rpp25 (113517395): ribonucleases P/MRP protein subunit RPP25 [K14525; EC 3.1.26.5]
  Tm (113520536): ribonuclease P/MRP protein subunit RPP20 [K14527; EC 3.1.26.5]
  113514364: ribonucleases P/MRP protein subunit RPP40 [K14530; EC 3.1.26.5]
  113510614: ribosome assembly protein 1 [K14536; EC 3.6.5.-]
  Ns2 (113521245): nuclear GTP-binding protein [K14537]
  Ns1 (113511612): nuclear GTP-binding protein [K14538]
  Ns3 (113521392): large subunit GTPase 1 [K14539; EC 3.6.1.-]
  Mat89Ba (113519235): U3 small nucleolar RNA-associated protein 22 [K14544]
  113521348: ribosomal RNA-processing protein 7 [K14545]
  113523178: U3 small nucleolar RNA-associated protein 5 [K14546]
  l(3)72Dn (113521316): U3 small nucleolar RNA-associated protein 4 [K14548]
  113510617: U3 small nucleolar RNA-associated protein 15 [K14549]
  l(2)k09022 (113517775): U3 small nucleolar RNA-associated protein 10 [K14550]
  l(2)05287 (113520769): NET1-associated nuclear protein 1 (U3 small nucleolar RNA-associated protein 17) [K14552]
  wcd (113515450): U3 small nucleolar RNA-associated protein 18 [K14553]
  113518930: U3 small nucleolar RNA-associated protein 21 [K14554]
  113513469: U3 small nucleolar RNA-associated protein 13 [K14555]
  113513269: U3 small nucleolar RNA-associated protein 12 [K14556]
  113521270: U3 small nucleolar RNA-associated protein 6 [K14557]
  113509128: periodic tryptophan protein 2 [K14558]
  113513635: U3 small nucleolar RNA-associated protein MPP10 [K14559]
  113522795: U3 small nucleolar ribonucleoprotein protein IMP3 [K14560]
  113521016: U3 small nucleolar ribonucleoprotein protein IMP4 [K14561]
  Fib (113513547): rRNA 2'-O-methyltransferase fibrillarin [K14563; EC 2.1.1.-]
  Nop56 (113514230): nucleolar protein 56 [K14564]
  nop5 (113512786): nucleolar protein 58 [K14565]
  Bka (113512404): U3 small nucleolar RNA-associated protein 24 [K14566]
  113516097: U3 small nucleolar RNA-associated protein 14 [K14567]
  113509589: ribosome biogenesis protein BMS1 [K14569]
  113521733: midasin [K14572]
  113512026: nucleolar protein 4 [K14573]
  113512334: ATPase family gene 2 protein homolog A [K14575]
  Ak6 (113518111): adenylate kinase [K18532; EC 2.7.4.3]

This pathway is Ribosome biogenesis in eukaryotes - Galleria mellonella (greater wax moth).
KEGG pathway gmw03008
Class: Genetic Information Processing > Translation
